A KEGG organism pathway
Organism: Methanospirillum purgamenti (Prokaryotes > Archaea > Methanobacteriota > Methanospirillum)
Projected from a reference pathway through KEGG orthologs, so not all of it need apply to this organism.

Reactions:
* Acetoacetyl-CoA => Acetyl-CoA. 2 Acetyl-CoA <=> CoA + Acetoacetyl-CoA (R00238, EC 2.3.1.9). Catalysed by acetyl-CoA C-acetyltransferase: KHC33_13460.
* Enzyme N6-(dihydrolipoyl)lysine => Enzyme N6-(lipoyl)lysine. Enzyme N6-(dihydrolipoyl)lysine + NAD+ <=> Enzyme N6-(lipoyl)lysine + NADH + H+ (R07618, EC 1.8.1.4). Catalysed by dihydrolipoyl dehydrogenase: KHC33_03440.
* L-Lysine <=> (3S)-3,6-Diaminohexanoate (R00461, EC 5.4.3.2). Catalysed by lysine 2,3-aminomutase: ablA (KHC33_05760).

The pathway described above: Lysine degradation - Methanospirillum purgamenti
KEGG pathway mrtj00310
Class: Metabolism > Amino acid metabolism
